EMBL GEMs Methylosinus trichosporium OB3b: Cell Envelope Biosynthesis
Organism: Methylosinus trichosporium OB3b
132 reactions and 46 genes.
The model file names no subsystems; reactions are grouped by the subsystem or pathway that their identifiers have in BiGG, VMH, KEGG or MetaCyc, so a group may be only a fragment of its pathway.

1. 3-oxoacyl-[acyl-carrier-protein] reductase (n-C4:0), EC 1.1.1.100
   Acetoacetyl-ACP + H+ + NADPH <-> (3R)-3-Hydroxyacyl-[acyl-carrier protein] + NADP+  (cytosol)
   Genes: WP_003608266.1 or WP_003608352.1 or WP_003610328.1 or WP_003610658.1 or WP_003613165.1

2. 3-hydroxyacyl-[acyl-carrier-protein] dehydratase (n-C4:0), EC 4.2.1.58
   (3R)-3-Hydroxyacyl-[acyl-carrier protein] -> But-2-enoyl-[acyl-carrier protein] + H2O  (cytosol)
   Genes: WP_003611195.1 or WP_003615081.1

3. Enoyl-[acyl-carrier-protein] reductase (NADH) (n-C4:0), EC 2.3.1.-
   But-2-enoyl-[acyl-carrier protein] + H+ + NADH -> Butyryl-ACP (n-C4:0ACP) + NAD+  (cytosol)
   Genes: WP_003608591.1 or WP_003613826.1

4. 3-oxoacyl-[acyl-carrier-protein] synthase (n-C6:0), EC 2.3.1.86
   Butyryl-ACP (n-C4:0ACP) + H+ + Malonyl-[acyl-carrier protein] -> 3-Oxohexanoyl-[acyl-carrier protein] + Acyl carrier protein + CO2  (cytosol)
   Genes: WP_003608262.1 or WP_003614244.1 or WP_003615079.1 or WP_040566575.1

5. 3-oxoacyl-[acyl-carrier-protein] reductase (n-C6:0), EC 2.3.1.86
   3-Oxohexanoyl-[acyl-carrier protein] + H+ + NADPH <-> (R)-3-Hydroxyhexanoyl-[acyl-carrier protein] + NADP+  (cytosol)
   Genes: WP_003608266.1 or WP_003608352.1 or WP_003610328.1 or WP_003610658.1 or WP_003613165.1

6. 3-hydroxyacyl-[acyl-carrier-protein] dehydratase (n-C6:0), EC 4.2.1.59
   (R)-3-Hydroxyhexanoyl-[acyl-carrier protein] -> H2O + Trans-Hex-2-enoyl-[acyl-carrier protein]  (cytosol)
   Genes: WP_003611195.1 or WP_003615081.1

7. Enoyl-[acyl-carrier-protein] reductase (NADH) (n-C6:0), EC 2.3.1.-
   H+ + NADH + Trans-Hex-2-enoyl-[acyl-carrier protein] -> Hexanoyl-ACP (n-C6:0ACP) + NAD+  (cytosol)
   Genes: WP_003608591.1 or WP_003613826.1

8. 3-oxoacyl-[acyl-carrier-protein] synthase (n-C8:0), EC 2.3.1.86
   H+ + Hexanoyl-ACP (n-C6:0ACP) + Malonyl-[acyl-carrier protein] -> 3-Oxooctanoyl-[acyl-carrier protein] + Acyl carrier protein + CO2  (cytosol)
   Genes: WP_003608262.1 or WP_003614244.1 or WP_003615079.1 or WP_040566575.1

9. 3-oxoacyl-[acyl-carrier-protein] reductase (n-C8:0), EC 2.3.1.86
   3-Oxooctanoyl-[acyl-carrier protein] + H+ + NADPH <-> (R)-3-Hydroxyoctanoyl-[acyl-carrier protein] + NADP+  (cytosol)
   Genes: WP_003608266.1 or WP_003608352.1 or WP_003610328.1 or WP_003610658.1 or WP_003613165.1

10. 3-hydroxyacyl-[acyl-carrier-protein] dehydratase (n-C8:0), EC 4.2.1.59
   (R)-3-Hydroxyoctanoyl-[acyl-carrier protein] -> H2O + Trans-Oct-2-enoyl-[acyl-carrier protein]  (cytosol)
   Genes: WP_003611195.1 or WP_003615081.1

11. Enoyl-[acyl-carrier-protein] reductase (NADH) (n-C8:0), EC 2.3.1.-
   H+ + NADH + Trans-Oct-2-enoyl-[acyl-carrier protein] -> NAD+ + Octanoyl-ACP (n-C8:0ACP)  (cytosol)
   Genes: WP_003608591.1 or WP_003613826.1

12. 3-oxoacyl-[acyl-carrier-protein] synthase (n-C10:0), EC 2.3.1.86
   H+ + Malonyl-[acyl-carrier protein] + Octanoyl-ACP (n-C8:0ACP) -> 3-Oxodecanoyl-[acyl-carrier protein] + Acyl carrier protein + CO2  (cytosol)
   Genes: WP_003608262.1 or WP_003614244.1 or WP_003615079.1 or WP_040566575.1

13. 3-oxoacyl-[acyl-carrier-protein] reductase (n-C10:0), EC 2.3.1.86
   3-Oxodecanoyl-[acyl-carrier protein] + H+ + NADPH <-> (R)-3-Hydroxydecanoyl-[acyl-carrier protein] + NADP+  (cytosol)
   Genes: WP_003608266.1 or WP_003608352.1 or WP_003610328.1 or WP_003610658.1 or WP_003613165.1

14. 3-hydroxyacyl-[acyl-carrier-protein] dehydratase (n-C10:0), EC 4.2.1.59
   (R)-3-Hydroxydecanoyl-[acyl-carrier protein] -> H2O + Trans-Dec-2-enoyl-[acyl-carrier protein]  (cytosol)
   Genes: WP_003611195.1 or WP_003615081.1

15. Enoyl-[acyl-carrier-protein] reductase (NADH) (n-C10:0), EC 2.3.1.-
   H+ + NADH + Trans-Dec-2-enoyl-[acyl-carrier protein] -> Decanoyl-ACP (n-C10:0ACP) + NAD+  (cytosol)
   Genes: WP_003608591.1 or WP_003613826.1

16. 3-oxoacyl-[acyl-carrier-protein] synthase (n-C12:0), EC 2.3.1.86
   Decanoyl-ACP (n-C10:0ACP) + H+ + Malonyl-[acyl-carrier protein] -> 3-Oxododecanoyl-[acyl-carrier protein] + Acyl carrier protein + CO2  (cytosol)
   Genes: WP_003608262.1 or WP_003614244.1 or WP_003615079.1 or WP_040566575.1

17. 3-oxoacyl-[acyl-carrier-protein] reductase (n-C12:0), EC 2.3.1.86
   3-Oxododecanoyl-[acyl-carrier protein] + H+ + NADPH <-> (R)-3-Hydroxydodecanoyl-[acyl-carrier protein] + NADP+  (cytosol)
   Genes: WP_003608266.1 or WP_003608352.1 or WP_003610328.1 or WP_003610658.1 or WP_003613165.1

18. 3-hydroxyacyl-[acyl-carrier-protein] dehydratase (n-C12:0), EC 4.2.1.59
   (R)-3-Hydroxydodecanoyl-[acyl-carrier protein] -> H2O + Trans-Dodec-2-enoyl-[acyl-carrier protein]  (cytosol)
   Genes: WP_003611195.1 or WP_003615081.1

19. Enoyl-[acyl-carrier-protein] reductase (NADH) (n-C12:0), EC 2.3.1.-
   H+ + NADH + Trans-Dodec-2-enoyl-[acyl-carrier protein] -> Dodecanoyl-ACP (n-C12:0ACP) + NAD+  (cytosol)
   Genes: WP_003608591.1 or WP_003613826.1

20. 3-oxoacyl-[acyl-carrier-protein] synthase (n-C14:0), EC 2.3.1.86
   Dodecanoyl-ACP (n-C12:0ACP) + H+ + Malonyl-[acyl-carrier protein] -> 3-Oxotetradecanoyl-[acyl-carrier protein] + Acyl carrier protein + CO2  (cytosol)
   Genes: WP_003608262.1 or WP_003614244.1 or WP_003615079.1 or WP_040566575.1

21. 3-oxoacyl-[acyl-carrier-protein] reductase (n-C14:0), EC 2.3.1.86
   3-Oxotetradecanoyl-[acyl-carrier protein] + H+ + NADPH <-> (R)-3-Hydroxytetradecanoyl-[acyl-carrier protein] + NADP+  (cytosol)
   Genes: WP_003608266.1 or WP_003608352.1 or WP_003610328.1 or WP_003610658.1 or WP_003613165.1

22. 3-hydroxyacyl-[acyl-carrier-protein] dehydratase (n-C14:0), EC 4.2.1.59
   (R)-3-Hydroxytetradecanoyl-[acyl-carrier protein] -> H2O + Trans-Tetradec-2-enoyl-[acyl-carrier protein]  (cytosol)
   Genes: WP_003611195.1 or WP_003615081.1

23. Enoyl-[acyl-carrier-protein] reductase (NADH) (n-C14:0), EC 2.3.1.-
   H+ + NADH + Trans-Tetradec-2-enoyl-[acyl-carrier protein] -> Myristoyl-ACP (n-C14:0ACP) + NAD+  (cytosol)
   Genes: WP_003608591.1 or WP_003613826.1

24. 3-oxoacyl-[acyl-carrier-protein] synthase (n-C16:0), EC 2.3.1.86
   H+ + Malonyl-[acyl-carrier protein] + Myristoyl-ACP (n-C14:0ACP) -> 3-Oxohexadecanoyl-[acyl-carrier protein] + Acyl carrier protein + CO2  (cytosol)
   Genes: WP_003608262.1 or WP_003614244.1 or WP_003615079.1 or WP_040566575.1

25. 3-oxoacyl-[acyl-carrier-protein] reductase (n-C16:0), EC 2.3.1.86
   3-Oxohexadecanoyl-[acyl-carrier protein] + H+ + NADPH <-> R-3-hydroxypalmitoyl-[acyl-carrier protein] + NADP+  (cytosol)
   Genes: WP_003608266.1 or WP_003608352.1 or WP_003610328.1 or WP_003610658.1 or WP_003613165.1

26. 3-hydroxyacyl-[acyl-carrier-protein] dehydratase (n-C16:0), EC 4.2.1.59
   R-3-hydroxypalmitoyl-[acyl-carrier protein] -> H2O + Trans-Hexadec-2-enoyl-[acyl-carrier protein]  (cytosol)
   Genes: WP_003611195.1 or WP_003615081.1

27. Enoyl-[acyl-carrier-protein] reductase (NADH) (n-C16:0), EC 1.3.1.9
   H+ + NADH + Trans-Hexadec-2-enoyl-[acyl-carrier protein] -> NAD+ + Palmitoyl-ACP (n-C16:0ACP)  (cytosol)
   Genes: WP_003608591.1 or WP_003613826.1

28. 3-oxoacyl-[acyl-carrier-protein] synthase (n-C18:0), EC 2.3.1.41
   H+ + Malonyl-[acyl-carrier protein] + Palmitoyl-ACP (n-C16:0ACP) -> 3-Oxooctadecanoyl-[acyl-carrier protein] + Acyl carrier protein + CO2  (cytosol)
   Genes: WP_003608262.1 or WP_003614244.1 or WP_003615079.1 or WP_040566575.1

29. 3-oxoacyl-[acyl-carrier-protein] reductase (n-C18:0), EC 1.1.1.100
   3-Oxooctadecanoyl-[acyl-carrier protein] + H+ + NADPH <-> (R)-3-Hydroxyoctadecanoyl-[acyl-carrier protein] + NADP+  (cytosol)
   Genes: WP_003608266.1 or WP_003608352.1 or WP_003610328.1 or WP_003610658.1 or WP_003613165.1

30. 3-hydroxyacyl-[acyl-carrier-protein] dehydratase (n-C18:0), EC 4.2.1.61
   (R)-3-Hydroxyoctadecanoyl-[acyl-carrier protein] -> H2O + Trans-octadec-2-enoyl-[acyl-carrier protein]  (cytosol)
   Genes: WP_003611195.1 or WP_003615081.1

31. Enoyl-[acyl-carrier-protein] reductase (NADH) (n-C18:0), EC 1.3.1.9
   H+ + NADH + Trans-octadec-2-enoyl-[acyl-carrier protein] -> NAD+ + Octadecanoyl-ACP (n-C18:0ACP)  (cytosol)
   Genes: WP_003608591.1 or WP_003613826.1

32. Enoyl-[acyl-carrier-protein] reductase (NADPH) (n-C18:0), EC 1.3.1.10
   H+ + NADPH + Trans-octadec-2-enoyl-[acyl-carrier protein] -> NADP+ + Octadecanoyl-ACP (n-C18:0ACP)  (cytosol)
   Genes: WP_003608591.1

33. Acyl-[acyl-carrier-protein] synthetase (n-C14:0), EC 6.2.1.20
   Acyl carrier protein + ATP + Tetradecanoate (n-C14:0) -> AMP + Myristoyl-ACP (n-C14:0ACP) + Diphosphate  (cytosol)
   Genes: WP_003609368.1 or (WP_003608264.1 and WP_003609368.1)

34. Acyl-[acyl-carrier-protein] synthetase  (n-C14:1), EC 6.2.1.20
   Acyl carrier protein + ATP + Tetradecenoate (n-C14:1) -> AMP + Diphosphate + Cis-tetradec-7-enoyl-[acyl-carrier protein] (n-C14:1)  (cytosol)
   Genes: WP_003609368.1 or (WP_003608264.1 and WP_003609368.1)

35. 3-oxoacyl-[acyl-carrier-protein] synthase (n-C16:1), EC 2.3.1.41
   H+ + Malonyl-[acyl-carrier protein] + Cis-tetradec-7-enoyl-[acyl-carrier protein] (n-C14:1) -> 3-oxo-cis-palm-9-eoyl-[acyl-carrier protein] + Acyl carrier protein + CO2  (cytosol)
   Genes: WP_003608262.1 or WP_003614244.1 or WP_003615079.1 or WP_040566575.1

36. 3-oxoacyl-[acyl-carrier-protein] reductase (n-C16:1), EC 1.1.1.100
   3-oxo-cis-palm-9-eoyl-[acyl-carrier protein] + H+ + NADPH -> (R)-3-hydroxy-cis-palm-9-eoyl-[acyl-carrier protein] + NADP+  (cytosol)
   Genes: WP_003608266.1 or WP_003608352.1 or WP_003610328.1 or WP_003610658.1 or WP_003613165.1

37. 3-hydroxyacyl-[acyl-carrier-protein] dehydratase (n-C16:1), EC 4.2.1.61
   (R)-3-hydroxy-cis-palm-9-eoyl-[acyl-carrier protein] -> H2O + Trans-3-cis-9-palmitoleoyl-[acyl-carrier protein]  (cytosol)
   Genes: WP_003611195.1 or WP_003615081.1

38. Enoyl-[acyl-carrier-protein] reductase (NADH) (n-C16:1), EC 1.3.1.9
   H+ + NADH + Trans-3-cis-9-palmitoleoyl-[acyl-carrier protein] -> Cis-hexadec-9-enoyl-[acyl-carrier protein] (n-C16:1) + NAD+  (cytosol)
   Genes: WP_003608591.1 or WP_003613826.1

39. 3-oxoacyl-[acyl-carrier-protein] synthase (n-C18:1), EC 2.3.1.179
   H+ + Cis-hexadec-9-enoyl-[acyl-carrier protein] (n-C16:1) + Malonyl-[acyl-carrier protein] -> 3-oxo-cis-vacc-11-enoyl-[acyl-carrier protein] + Acyl carrier protein + CO2  (cytosol)
   Genes: WP_003608262.1 or WP_003614244.1 or WP_003615079.1 or WP_040566575.1

40. 3-oxoacyl-[acyl-carrier-protein] reductase (n-C18:1), EC 1.1.1.100
   3-oxo-cis-vacc-11-enoyl-[acyl-carrier protein] + H+ + NADPH -> (R)-3-hydroxy-cis-vacc-11-enoyl-[acyl-carrier protein] + NADP+  (cytosol)
   Genes: WP_003608266.1 or WP_003608352.1 or WP_003610328.1 or WP_003610658.1 or WP_003613165.1

41. 3-hydroxyacyl-[acyl-carrier-protein] dehydratase (n-C18:1), EC 4.2.1.61
   (R)-3-hydroxy-cis-vacc-11-enoyl-[acyl-carrier protein] -> H2O + Trans-3-cis-11-vacceoyl-[acyl-carrier protein]  (cytosol)
   Genes: WP_003611195.1 or WP_003615081.1

42. Enoyl-[acyl-carrier-protein] reductase (NADH) (n-C18:1), EC 1.3.1.9
   H+ + NADH + Trans-3-cis-11-vacceoyl-[acyl-carrier protein] -> NAD+ + Cis-octadec-11-enoyl-[acyl-carrier protein] (n-C18:1)  (cytosol)
   Genes: WP_003608591.1 or WP_003613826.1

43. Enoyl-[acyl-carrier-protein] reductase (NADPH) (n-C18:1), EC 1.3.1.10
   H+ + NADPH + Trans-3-cis-11-vacceoyl-[acyl-carrier protein] -> NADP+ + Cis-octadec-11-enoyl-[acyl-carrier protein] (n-C18:1)  (cytosol)
   Genes: WP_003608591.1

44. Acyl-[acyl-carrier-protein] synthetase  (n-C16:0), EC 6.2.1.20
   Acyl carrier protein + ATP + Hexadecanoate (n-C16:0) -> AMP + Palmitoyl-ACP (n-C16:0ACP) + Diphosphate  (cytosol)
   Genes: WP_003609368.1 or (WP_003608264.1 and WP_003609368.1)

45. Acyl-[acyl-carrier-protein] synthetase  (n-C16:1)
   Acyl carrier protein + ATP + Hexadecenoate (n-C16:1) -> AMP + Cis-hexadec-9-enoyl-[acyl-carrier protein] (n-C16:1) + Diphosphate  (cytosol)
   Genes: WP_003609368.1 or (WP_003608264.1 and WP_003609368.1)

46. Acyl-[acyl-carrier-protein] synthetase  (n-C18:1)
   Acyl carrier protein + ATP + Octadecenoate (n-C18:1) -> AMP + Cis-octadec-11-enoyl-[acyl-carrier protein] (n-C18:1) + Diphosphate  (cytosol)
   Genes: WP_003609368.1 or (WP_003608264.1 and WP_003609368.1)

47. Acyl-[acyl-carrier-protein] synthetase  (n-C18:0), EC 6.2.1.20
   Acyl carrier protein + ATP + Octadecanoate (n-C18:0) -> AMP + Octadecanoyl-ACP (n-C18:0ACP) + Diphosphate  (cytosol)
   Genes: WP_003608264.1 and WP_003609368.1

48. Acyl-[acyl-carrier-protein] synthetase  (n-C12:0), EC 6.2.1.
   Acyl carrier protein + ATP + Dodecanoate (n-C12:0) -> AMP + Dodecanoyl-ACP (n-C12:0ACP) + Diphosphate  (cytosol)
   Genes: WP_003608264.1 and WP_003609368.1

49. Acyl-[acyl-carrier-protein] synthetase  (n-C10:0), EC 6.2.1.20
   Acyl carrier protein + ATP + Decanoate (n-C10:0) -> AMP + Decanoyl-ACP (n-C10:0ACP) + Diphosphate  (cytosol)
   Genes: WP_003608264.1 and WP_003609368.1

50. Acyl-[acyl-carrier-protein] synthetase  (n-C8:0), EC 6.2.1.
   Acyl carrier protein + ATP + Octanoate (n-C8:0) -> AMP + Octanoyl-ACP (n-C8:0ACP) + Diphosphate  (cytosol)
   Genes: WP_003608264.1 and WP_003609368.1

51. Enoyl-[acyl-carrier-protein] reductase (NADPH) (n-C16:1), EC 1.3.1.10
   H+ + NADPH + Trans-3-cis-9-palmitoleoyl-[acyl-carrier protein] -> Cis-hexadec-9-enoyl-[acyl-carrier protein] (n-C16:1) + NADP+  (cytosol)
   Genes: WP_003608591.1

52. Enoyl-[acyl-carrier-protein] reductase (NADPH) (n-C16:0), EC 1.3.1.10
   H+ + NADPH + Trans-Hexadec-2-enoyl-[acyl-carrier protein] -> NADP+ + Palmitoyl-ACP (n-C16:0ACP)  (cytosol)
   Genes: WP_003608591.1

53. Enoyl-[acyl-carrier-protein] reductase (NADPH) (n-C14:0), EC 2.3.1.86
   H+ + NADPH + Trans-Tetradec-2-enoyl-[acyl-carrier protein] -> Myristoyl-ACP (n-C14:0ACP) + NADP+  (cytosol)
   Genes: WP_003608591.1

54. Enoyl-[acyl-carrier-protein] reductase (NADPH) (n-C12:0), EC 2.3.1.86
   H+ + NADPH + Trans-Dodec-2-enoyl-[acyl-carrier protein] -> Dodecanoyl-ACP (n-C12:0ACP) + NADP+  (cytosol)
   Genes: WP_003608591.1

55. Enoyl-[acyl-carrier-protein] reductase (NADPH) (n-C10:0), EC 2.3.1.86
   H+ + NADPH + Trans-Dec-2-enoyl-[acyl-carrier protein] -> Decanoyl-ACP (n-C10:0ACP) + NADP+  (cytosol)
   Genes: WP_003608591.1

56. Trans-2-decenoyl-ACP isomerase
   Trans-Dec-2-enoyl-[acyl-carrier protein] <-> Cis-dec-3-enoyl-[acyl-carrier protein] (n-C10:1)  (cytosol)
   Genes: WP_003611195.1 or WP_003615081.1

57. 3-oxoacyl-[acyl-carrier-protein] synthase (n-C12:1), EC 2.3.1.41
   Cis-dec-3-enoyl-[acyl-carrier protein] (n-C10:1) + H+ + Malonyl-[acyl-carrier protein] -> 3-oxo-cis-dodec-5-enoyl-[acyl-carrier protein] + Acyl carrier protein + CO2  (cytosol)
   Genes: WP_003608262.1 or WP_003614244.1 or WP_003615079.1 or WP_040566575.1

58. 3-oxoacyl-[acyl-carrier-protein] reductase (n-C12:1), EC 1.1.1.100
   3-oxo-cis-dodec-5-enoyl-[acyl-carrier protein] + H+ + NADPH -> (R)-3-hydroxy-cis-dodec-5-enoyl-[acyl-carrier protein] + NADP+  (cytosol)
   Genes: WP_003608266.1 or WP_003608352.1 or WP_003610328.1 or WP_003610658.1 or WP_003613165.1

59. 3-hydroxyacyl-[acyl-carrier-protein] dehydratase (n-C12:1), EC 4.2.1.61
   (R)-3-hydroxy-cis-dodec-5-enoyl-[acyl-carrier protein] -> H2O + Trans-3-cis-5-dodecenoyl-[acyl-carrier protein]  (cytosol)
   Genes: WP_003611195.1 or WP_003615081.1

60. Enoyl-[acyl-carrier-protein] reductase (NADH) (n-C12:1), EC 1.3.1.9
   H+ + NADH + Trans-3-cis-5-dodecenoyl-[acyl-carrier protein] -> Cis-dodec-5-enoyl-[acyl-carrier protein] (n-C12:1) + NAD+  (cytosol)
   Genes: WP_003608591.1 or WP_003613826.1

61. 3-oxoacyl-[acyl-carrier-protein] synthase (n-C14:1), EC 2.3.1.41
   Cis-dodec-5-enoyl-[acyl-carrier protein] (n-C12:1) + H+ + Malonyl-[acyl-carrier protein] -> 3-oxo-cis-myristol-7-eoyl-[acyl-carrier protein] + Acyl carrier protein + CO2  (cytosol)
   Genes: WP_003608262.1 or WP_003614244.1 or WP_003615079.1 or WP_040566575.1

62. 3-oxoacyl-[acyl-carrier-protein] reductase (n-C14:1), EC 1.1.1.100
   3-oxo-cis-myristol-7-eoyl-[acyl-carrier protein] + H+ + NADPH -> (R)-3-hydroxy-cis-myristol-7-eoyl-[acyl-carrier protein] + NADP+  (cytosol)
   Genes: WP_003608266.1 or WP_003608352.1 or WP_003610328.1 or WP_003610658.1 or WP_003613165.1

63. 3-hydroxyacyl-[acyl-carrier-protein] dehydratase (n-C14:1), EC 4.2.1.61
   (R)-3-hydroxy-cis-myristol-7-eoyl-[acyl-carrier protein] -> H2O + Trans-3-cis-7-myristoleoyl-[acyl-carrier protein]  (cytosol)
   Genes: WP_003611195.1 or WP_003615081.1

64. Enoyl-[acyl-carrier-protein] reductase (NADH) (n-C14:1), EC 1.3.1.9
   H+ + NADH + Trans-3-cis-7-myristoleoyl-[acyl-carrier protein] -> NAD+ + Cis-tetradec-7-enoyl-[acyl-carrier protein] (n-C14:1)  (cytosol)
   Genes: WP_003608591.1 or WP_003613826.1

65. Enoyl-[acyl-carrier-protein] reductase (NADPH) (n-C14:1), EC 1.3.1.10
   H+ + NADPH + Trans-3-cis-7-myristoleoyl-[acyl-carrier protein] -> NADP+ + Cis-tetradec-7-enoyl-[acyl-carrier protein] (n-C14:1)  (cytosol)
   Genes: WP_003608591.1

66. Enoyl-[acyl-carrier-protein] reductase (NADPH) (n-C12:1), EC 1.3.1.10
   H+ + NADPH + Trans-3-cis-5-dodecenoyl-[acyl-carrier protein] -> Cis-dodec-5-enoyl-[acyl-carrier protein] (n-C12:1) + NADP+  (cytosol)
   Genes: WP_003608591.1

67. Enoyl-[acyl-carrier-protein] reductase (NADPH) (n-C8:0), EC 2.3.1.86
   H+ + NADPH + Trans-Oct-2-enoyl-[acyl-carrier protein] -> NADP+ + Octanoyl-ACP (n-C8:0ACP)  (cytosol)
   Genes: WP_003608591.1

68. Enoyl-[acyl-carrier-protein] reductase (NADPH) (n-C6:0), EC 2.3.1.86
   H+ + NADPH + Trans-Hex-2-enoyl-[acyl-carrier protein] -> Hexanoyl-ACP (n-C6:0ACP) + NADP+  (cytosol)
   Genes: WP_003608591.1

69. Enoyl-[acyl-carrier-protein] reductase (NADPH) (n-C4:0), EC 2.3.1.86
   But-2-enoyl-[acyl-carrier protein] + H+ + NADPH -> Butyryl-ACP (n-C4:0ACP) + NADP+  (cytosol)
   Genes: WP_003608591.1

70. D-alanine-D-alanine ligase (reversible), EC 6.3.2.4
   2 D-Alanine + ATP <-> ADP + D-Alanyl-D-alanine + H+ + Phosphate  (cytosol)
   Genes: WP_003615781.1

71. UDP-N-acetylmuramoyl-L-alanyl-D-glutamyl-meso-2,6-diaminopimeloyl-D-alanyl-D-alanine synthetase, EC 6.3.2.10
   D-Alanyl-D-alanine + ATP + UDP-N-acetylmuramoyl-L-alanyl-D-gamma-glutamyl-meso-2,6-diaminopimelate -> ADP + H+ + Phosphate + UDP-N-acetylmuramoyl-L-alanyl-D-glutamyl-meso-2,6-diaminopimeloyl-D-alanyl-D-alanine  (cytosol)
   Genes: WP_004448593.1

72. Phospho-N-acetylmuramoyl-pentapeptide-transferase (meso-2,6-diaminopimelate), EC 2.7.8.13
   Undecaprenyl phosphate + UDP-N-acetylmuramoyl-L-alanyl-D-glutamyl-meso-2,6-diaminopimeloyl-D-alanyl-D-alanine -> Undecaprenyl-diphospho-N-acetylmuramoyl-L-alanyl-D-glutamyl-meso-2,6-diaminopimeloyl-D-alanyl-D-alanine + UMP  (cytosol)
   Genes: WP_004448592.1

73. UDP-N-acetylglucosamine-N-acetylmuramyl-(pentapeptide)pyrophosphoryl-undecaprenol N-acetylglucosamine transferase, EC 2.4.1.227
   UDP-N-acetyl-D-glucosamine + Undecaprenyl-diphospho-N-acetylmuramoyl-L-alanyl-D-glutamyl-meso-2,6-diaminopimeloyl-D-alanyl-D-alanine -> H+ + Undecaprenyl-diphospho-N-acetylmuramoyl-(N-acetylglucosamine)-L-ala-D-glu-meso-2,6-diaminopimeloyl-D-ala-D-ala + UDP  (cytosol)
   Genes: WP_004448589.1

74. Fatty-acid-CoA ligase (decanoate transport via vectoral Co-A coupling)
   ATP [cytosol] + CoA [cytosol] + Decanoate (n-C10:0) [periplasm] + H+ [periplasm] -> AMP [cytosol] + Decanoyl-CoA (n-C10:0CoA) [cytosol] + H+ [cytosol] + Diphosphate [cytosol]
   Genes: WP_003615702.1

75. Fatty-acid-CoA thioesterase (decanoate), EC 3.1.2.2
   Decanoyl-CoA (n-C10:0CoA) + H2O -> CoA + Decanoate (n-C10:0) + H+  (cytosol)
   Genes: WP_003610686.1

76. Fatty-acid-CoA ligase (dodecanoate transport via vectoral Co-A coupling)
   ATP [cytosol] + CoA [cytosol] + Dodecanoate (n-C12:0) [periplasm] + H+ [periplasm] -> AMP [cytosol] + Dodecanoyl-CoA (n-C12:0CoA) [cytosol] + H+ [cytosol] + Diphosphate [cytosol]
   Genes: WP_003615702.1

77. Fatty-acid-CoA thioesterase (dodecanoate), EC 3.1.2.2
   Dodecanoyl-CoA (n-C12:0CoA) + H2O -> CoA + Dodecanoate (n-C12:0) + H+  (cytosol)
   Genes: WP_003610686.1

78. Fatty-acid-CoA ligase (tetradecanoate transport via vectoral Co-A coupling)
   ATP [cytosol] + CoA [cytosol] + H+ [periplasm] + Tetradecanoate (n-C14:0) [periplasm] -> AMP [cytosol] + H+ [cytosol] + Diphosphate [cytosol] + Tetradecanoyl-CoA (n-C14:0CoA) [cytosol]
   Genes: WP_003615702.1

79. Fatty-acid-CoA thioesterase (tetradecanoate), EC 3.1.2.2
   H2O + Tetradecanoyl-CoA (n-C14:0CoA) -> CoA + H+ + Tetradecanoate (n-C14:0)  (cytosol)
   Genes: WP_003610686.1

80. Fatty-acid-CoA ligase (tetradecenoate transport via vectoral Co-A coupling)
   ATP [cytosol] + CoA [cytosol] + H+ [periplasm] + Tetradecenoate (n-C14:1) [periplasm] -> AMP [cytosol] + H+ [cytosol] + Diphosphate [cytosol] + Tetradecenoyl-CoA (n-C14:1CoA) [cytosol]
   Genes: WP_003615702.1

81. Fatty-acid-CoA thioesterase (tetradecenoate)
   H2O + Tetradecenoyl-CoA (n-C14:1CoA) -> CoA + H+ + Tetradecenoate (n-C14:1)  (cytosol)
   Genes: WP_003610686.1

82. Fatty-acid-CoA ligase (hexadecanoate transport via vectoral Co-A coupling)
   ATP [cytosol] + CoA [cytosol] + H+ [periplasm] + Hexadecanoate (n-C16:0) [periplasm] -> AMP [cytosol] + H+ [cytosol] + Palmitoyl-CoA (n-C16:0CoA) [cytosol] + Diphosphate [cytosol]
   Genes: WP_003615702.1

83. Fatty-acid-CoA thioesterase (hexadecanoate), EC 3.1.2.22
   H2O + Palmitoyl-CoA (n-C16:0CoA) -> CoA + H+ + Hexadecanoate (n-C16:0)  (cytosol)
   Genes: WP_003610686.1

84. Fatty-acid-CoA ligase (hexadecenoate transport via vectoral Co-A coupling)
   ATP [cytosol] + CoA [cytosol] + H+ [periplasm] + Hexadecenoate (n-C16:1) [periplasm] -> AMP [cytosol] + H+ [cytosol] + Hexadecenoyl-CoA (n-C16:1CoA) [cytosol] + Diphosphate [cytosol]
   Genes: WP_003615702.1

85. Fatty-acid-CoA thioesterase (hexadecenoate)
   H2O + Hexadecenoyl-CoA (n-C16:1CoA) -> CoA + H+ + Hexadecenoate (n-C16:1)  (cytosol)
   Genes: WP_003610686.1

86. Fatty-acid-CoA ligase (octadecanoate transport via vectoral Co-A coupling)
   ATP [cytosol] + CoA [cytosol] + H+ [periplasm] + Octadecanoate (n-C18:0) [periplasm] -> AMP [cytosol] + H+ [cytosol] + Diphosphate [cytosol] + Stearoyl-CoA (n-C18:0CoA) [cytosol]
   Genes: WP_003615702.1

87. Fatty-acid-CoA thioesterase (octadecanoate), EC 3.1.2.2
   H2O + Stearoyl-CoA (n-C18:0CoA) -> CoA + H+ + Octadecanoate (n-C18:0)  (cytosol)
   Genes: WP_003610686.1

88. Fatty-acid-CoA ligase (octadecenoate transport via vectoral Co-A coupling)
   ATP [cytosol] + CoA [cytosol] + H+ [periplasm] + Octadecenoate (n-C18:1) [periplasm] -> AMP [cytosol] + H+ [cytosol] + Octadecenoyl-CoA (n-C18:1CoA) [cytosol] + Diphosphate [cytosol]
   Genes: WP_003615702.1

89. Fatty-acid-CoA thioesterase (octadecenoate)
   H2O + Octadecenoyl-CoA (n-C18:1CoA) -> CoA + H+ + Octadecenoate (n-C18:1)  (cytosol)
   Genes: WP_003610686.1

90. Fatty-acid-CoA ligase (hexanoate transport via vectoral Co-A coupling)
   ATP [cytosol] + CoA [cytosol] + H+ [periplasm] + Hexanoate (n-C6:0) [periplasm] -> AMP [cytosol] + H+ [cytosol] + Hexanoyl-CoA (n-C6:0CoA) [cytosol] + Diphosphate [cytosol]
   Genes: WP_003615702.1

91. Fatty-acid-CoA thioesterase (hexanoate)
   H2O + Hexanoyl-CoA (n-C6:0CoA) -> CoA + H+ + Hexanoate (n-C6:0)  (cytosol)
   Genes: WP_003610686.1

92. Fatty-acid-CoA ligase (octanoate transport via vectoral Co-A coupling)
   ATP [cytosol] + CoA [cytosol] + H+ [periplasm] + Octanoate (n-C8:0) [periplasm] -> AMP [cytosol] + H+ [cytosol] + Octanoyl-CoA (n-C8:0CoA) [cytosol] + Diphosphate [cytosol]
   Genes: WP_003615702.1

93. Fatty-acid-CoA thioesterase (octanoate)
   H2O + Octanoyl-CoA (n-C8:0CoA) -> CoA + H+ + Octanoate (n-C8:0)  (cytosol)
   Genes: WP_003610686.1

94. Glucosamine-1-phosphate N-acetyltransferase, EC 2.3.1.157
   Acetyl-CoA + D-Glucosamine 1-phosphate -> N-Acetyl-D-glucosamine 1-phosphate + CoA + H+  (cytosol)
   Genes: WP_024749819.1

95. UDP-N-acetylglucosamine diphosphorylase, EC 2.7.7.23
   N-Acetyl-D-glucosamine 1-phosphate + H+ + UTP -> Diphosphate + UDP-N-acetyl-D-glucosamine  (cytosol)
   Genes: WP_024749819.1

96. UDP-N-acetylglucosamine 1-carboxyvinyltransferase, EC 2.5.1.7
   Phosphoenolpyruvate + UDP-N-acetyl-D-glucosamine -> Phosphate + UDP-N-acetyl-3-O-(1-carboxyvinyl)-D-glucosamine  (cytosol)
   Genes: WP_003615405.1

97. UDP-N-acetylenolpyruvoylglucosamine reductase, EC 1.3.1.98
   H+ + NADPH + UDP-N-acetyl-3-O-(1-carboxyvinyl)-D-glucosamine -> NADP+ + UDP-N-acetylmuramate  (cytosol)
   Genes: WP_003615788.1

98. UDP-N-acetylmuramoyl-L-alanine synthetase, EC 6.3.2.8
   L-Alanine + ATP + UDP-N-acetylmuramate -> ADP + H+ + Phosphate + UDP-N-acetylmuramoyl-L-alanine  (cytosol)
   Genes: WP_003614705.1

99. UDP-N-acetylmuramoyl-L-alanyl-D-glutamate synthetase, EC 6.3.2.9
   ATP + D-Glutamate + UDP-N-acetylmuramoyl-L-alanine -> ADP + H+ + Phosphate + UDP-N-acetylmuramoyl-L-alanyl-D-glutamate  (cytosol)
   Genes: WP_004448591.1

100. UDP-N-acetylmuramoyl-L-alanyl-D-glutamyl-meso-2,6-diaminopimelate synthetase, EC 6.3.2.13
   Meso-2,6-Diaminoheptanedioate + ATP + UDP-N-acetylmuramoyl-L-alanyl-D-glutamate -> ADP + H+ + Phosphate + UDP-N-acetylmuramoyl-L-alanyl-D-gamma-glutamyl-meso-2,6-diaminopimelate  (cytosol)
   Genes: WP_004448594.1

101. Alpha-D-glucose cytidylyltransferase, EC 2.7.7.33
   CTP + D-Glucose 1-phosphate + H+ <-> Diphosphate + CDP-glucose  (cytosol)

102. CDP glucose 4 6 dehydratase, EC 4.2.1.45
   CDP-glucose -> H2O + CDP-4-dehydro-6-deoxy-D-glucose  (cytosol)

103. CDP 4 dehydro 6 deoxyglucose reductase
   H+ + NADH + CDP-4-dehydro-6-deoxy-D-glucose -> H2O + NAD+ + CDP-4-dehydro-3-6-dideoxy-D-glucose  (cytosol)

104. CDP abequose synthase
   H+ + NADH + CDP-4-dehydro-3-6-dideoxy-D-glucose -> NAD+ + CDP-abequose  (cytosol)

105. Abequosyl transferase
   CDP-abequose + Undecaprenyl diphosphate galactose-rhamnose-mannose -> CDP + H+ + Undecaprenyl diphosphate galactose-rhamnose-mannose-abequose  (cytosol)

106. O-antigen Acetyl-Transferase
   Acetyl-CoA + Undecaprenyl diphosphate galactose-rhamnose-mannose-abequose -> CoA + Undecaprenyl diphosphate galactose-rhamnose-mannose-abequose-acetyl  (cytosol)

107. Glucose-1-phosphate thymidylyltransferase, EC 2.7.7.24
   DTTP + D-Glucose 1-phosphate + H+ -> DTDPglucose + Diphosphate  (cytosol)
   Genes: WP_003609534.1 or WP_003614147.1

108. DTDPglucose 4,6-dehydratase, EC 4.2.1.46
   DTDPglucose -> DTDP-4-dehydro-6-deoxy-D-glucose + H2O  (cytosol)
   Genes: WP_003608492.1 or WP_003614144.1 or WP_003615303.1

109. DTDP-4-dehydrorhamnose 3,5-epimerase, EC 5.1.3.13
   DTDP-4-dehydro-6-deoxy-D-glucose -> DTDP-4-dehydro-6-deoxy-L-mannose  (cytosol)
   Genes: WP_003614145.1

110. DTDP-4-dehydrorhamnose reductase, EC 1.1.1.133
   DTDP-4-dehydro-6-deoxy-L-mannose + H+ + NADPH -> DTDP-L-rhamnose + NADP+  (cytosol)
   Genes: WP_003614146.1

111. Rhamnosyl transferase
   DTDP-L-rhamnose + Undecaprenyl diphosphate galactose -> DTDP + H+ + Undecaprenyl diphosphate galactose-rhamnose  (cytosol)

112. Mannosyl transferase
   GDP-D-mannose + Undecaprenyl diphosphate galactose-rhamnose -> GDP + H+ + Undecaprenyl diphosphate galactose-rhamnose-mannose  (cytosol)

113. UTP-glucose-1-phosphate uridylyltransferase (irreversible), EC 2.7.7.9
   D-Glucose 1-phosphate + H+ + UTP -> Diphosphate + UDPglucose  (cytosol)
   Genes: WP_003613013.1

114. UDPglucose 6-dehydrogenase, EC 1.1.1.22
   H2O + 2 NAD+ + UDPglucose -> 3 H+ + 2 NADH + UDP-D-glucuronate  (cytosol)
   Genes: WP_003613980.1 or WP_003614898.1

115. Glutamine-fructose-6-phosphate transaminase, EC 2.6.1.16
   D-Fructose 6-phosphate + L-Glutamine -> D-Glucosamine 6-phosphate + L-Glutamate  (cytosol)
   Genes: WP_003611344.1

116. Phosphoglucosamine mutase, EC 5.4.2.10
   D-Glucosamine 1-phosphate <-> D-Glucosamine 6-phosphate  (cytosol)
   Genes: WP_003611570.1

117. Glutamate racemase, EC 5.1.1.3
   D-Glutamate <-> L-Glutamate  (cytosol)
   Genes: WP_004448599.1

118. Murein D,D-carboxypeptidase (murein5p3p) (periplasm), EC 3.4.16.4
   H2O + Two linked disacharide pentapeptide and tripeptide murein units (uncrosslinked, middle of chain) -> D-Alanine + Two linked disacharide tetrapeptide and tripeptide murein units (uncrosslinked, middle of chain)  (extracellular space)
   Genes: WP_003613199.1

119. Myo-inositol 1-phosphatase, EC 3.1.3.25
   H2O + 1D-myo-Inositol 1-phosphate -> Myo-Inositol + Phosphate  (cytosol)
   Genes: WP_003608303.1 or WP_003610866.1

120. Murein polymerizing transglycosylase
   2 Undecaprenyl-diphospho-N-acetylmuramoyl-(N-acetylglucosamine)-L-ala-D-glu-meso-2,6-diaminopimeloyl-D-ala-D-ala -> 2 H+ + Two linked disacharide pentapeptide murein units (uncrosslinked, middle of chain) + 2 Undecaprenyl diphosphate  (extracellular space)
   Genes: WP_003610351.1

121. Murein crosslinking transpeptidase 1A:(A2pm->D-ala) (periplasm)
   Two linked disacharide pentapeptide murein units (uncrosslinked, middle of chain) -> D-Alanine + Two disacharide linked murein units, pentapeptide crosslinked tetrapeptide (A2pm->D-ala) (middle of chain)  (extracellular space)
   Genes: WP_003610351.1

122. Murein D,D-carboxypeptidase (murein5px4p) (periplasm), EC 3.4.16.4
   H2O + Two disacharide linked murein units, pentapeptide crosslinked tetrapeptide (A2pm->D-ala) (middle of chain) -> D-Alanine + Two disacharide linked murein units, tetrapeptide corsslinked tetrapeptide (A2pm->D-ala) (middle of chain)  (extracellular space)
   Genes: WP_003613199.1

123. Murein crosslinking transpeptidase 1B:(A2pm->A2pm) (periplasm)
   Two linked disacharide pentapeptide murein units (uncrosslinked, middle of chain) -> D-Alanyl-D-alanine + Two disacharide linked murein units, pentapeptide corsslinked tripeptide (A2pm->A2pm) (middle of chain)  (extracellular space)
   Genes: WP_003610351.1

124. Murein D,D-carboxypeptidase (murein5p5p) (periplasm), EC 3.4.16.4
   H2O + Two linked disacharide pentapeptide murein units (uncrosslinked, middle of chain) -> D-Alanine + Two linked disacharide pentapeptide and tetrapeptide murein units (uncrosslinked, middle of chain)  (extracellular space)
   Genes: WP_003613199.1

125. Murein D,D-carboxypeptidase (murein5p4p) (periplasm), EC 3.4.16.4
   H2O + Two linked disacharide pentapeptide and tetrapeptide murein units (uncrosslinked, middle of chain) -> D-Alanine + Two linked disacharide tetrapeptide murein units (uncrosslinked, middle of chain)  (extracellular space)
   Genes: WP_003613199.1

126. Murein polymerizing transglycosylase 2 (three linked units)
   Two linked disacharide pentapeptide murein units (uncrosslinked, middle of chain) + Undecaprenyl-diphospho-N-acetylmuramoyl-(N-acetylglucosamine)-L-ala-D-glu-meso-2,6-diaminopimeloyl-D-ala-D-ala -> H+ + Three linked disacharide pentapeptide murein units (uncrosslinked, middle of chain) + Undecaprenyl diphosphate  (extracellular space)
   Genes: WP_003610351.1

127. Murein crosslinking transpeptidase 1A:(A2pm->D-ala) (periplasm)
   Three linked disacharide pentapeptide murein units (uncrosslinked, middle of chain) -> 2 D-Alanine + Three disacharide linked murein units (pentapeptide crosslinked tetrapeptide (A2pm->D-ala) tetrapeptide corsslinked tetrapeptide (A2pm->D-ala)) (middle of chain)  (extracellular space)
   Genes: WP_003610351.1

128. Murein D,D-carboxypeptidase (murein5px4px4p) (periplasm), EC 3.4.16.4
   H2O + Three disacharide linked murein units (pentapeptide crosslinked tetrapeptide (A2pm->D-ala) tetrapeptide corsslinked tetrapeptide (A2pm->D-ala)) (middle of chain) -> D-Alanine + Three disacharide linked murein units (tetrapeptide crosslinked tetrapeptide (A2pm->D-ala) & tetrapeptide corsslinked tetrapeptide (A2pm->D-ala)) (middle of chain)  (extracellular space)
   Genes: WP_003613199.1

129. Undecaprenyl-diphosphatase
   H2O + Undecaprenyl diphosphate -> H+ + Phosphate + Undecaprenyl phosphate  (cytosol)
   Genes: WP_003613119.1

130. Undecaprenol-phosphate galactosephosphotransferase
   2 H+ + Undecaprenyl phosphate + UDPgalactose -> UMP + Undecaprenyl diphosphate galactose  (cytosol)

131. GDP-mannose phyrophosphatase, EC 3.6.1.21
   GDP-D-mannose + H2O -> GMP + 2 H+ + D-Mannose 1-phosphate  (cytosol)

132. Mannose-1-phosphate guanylyltransferase (GDP), EC 2.7.7.22
   GDP + H+ + D-Mannose 1-phosphate -> GDP-D-mannose + Phosphate  (cytosol)
   Genes: WP_003614765.1

Genes: WP_003611195.1, WP_003615081.1, WP_003608266.1, WP_003608352.1, WP_003610328.1, WP_003610658.1, WP_003613165.1, WP_003608262.1, WP_003614244.1, WP_003615079.1, WP_040566575.1, WP_003609368.1, WP_003608264.1, WP_003615781.1, WP_003608591.1, WP_003613826.1, WP_003610686.1, WP_003615702.1, WP_024749819.1, WP_003609534.1, WP_003614147.1, WP_003613013.1, WP_003611344.1, WP_004448599.1, WP_003614765.1, WP_003610351.1, WP_003613199.1, WP_003608303.1, WP_003610866.1, WP_004448592.1, WP_003611570.1, WP_003614145.1, WP_003614146.1, WP_003608492.1, WP_003614144.1, WP_003615303.1, WP_004448594.1, WP_003615405.1, WP_004448589.1, WP_004448591.1, WP_003614705.1, WP_003615788.1, WP_003613119.1, WP_003613980.1, WP_003614898.1, WP_004448593.1